Fatty acid biosynthesis - Lelliottia jeotgali
KEGG pathway lef00061
Organism: Lelliottia jeotgali (Prokaryotes > Bacteria > Enterobacteria > Lelliottia)
The steps and any description are KEGG's general ones. This genome's genes are matched to them by orthology.
Class: Metabolism > Lipid metabolism

[Fatty acid biosynthesis, elongation (module M00083, complete in this genome)]
(1) Acetyl-[acyl-carrier protein] + Malonyl-[acyl-carrier protein] => Acetoacetyl-[acp]. Acetyl-[acyl-carrier protein] + Malonyl-[acyl-carrier protein] <=> Acetoacetyl-[acp] + CO2 + Acyl-carrier protein (R04355, EC 2.3.1.179, 2.3.1.41). Catalysed by 3-oxoacyl-[acyl-carrier-protein] synthase I: LJPFL01_2945, LJPFL01_4000; 3-oxoacyl-[acyl-carrier-protein] synthase II: LJPFL01_1631, LJPFL01_4003.
(2) Acetoacetyl-[acp] <=> (3R)-3-Hydroxybutanoyl-[acyl-carrier protein]. (3R)-3-Hydroxybutanoyl-[acyl-carrier protein] + NADP+ <=> Acetoacetyl-[acp] + NADPH + H+ (R04533, EC 1.1.1.100). Catalysed by 3-oxoacyl-[acyl-carrier protein] reductase: LJPFL01_1174, LJPFL01_1629, LJPFL01_2403, LJPFL01_4002.
(3) (3R)-3-Hydroxybutanoyl-[acyl-carrier protein] <=> But-2-enoyl-[acyl-carrier protein]. (3R)-3-Hydroxybutanoyl-[acyl-carrier protein] <=> But-2-enoyl-[acyl-carrier protein] + H2O (R04428, EC 4.2.1.59). Catalysed by 3-hydroxyacyl-[acyl-carrier protein] dehydratase / trans-2-decenoyl-[acyl-carrier protein] isomerase: LJPFL01_1504; 3-hydroxyacyl-[acyl-carrier-protein] dehydratase: LJPFL01_0807.
(4) But-2-enoyl-[acyl-carrier protein] <=> Butyryl-[acp]. Butyryl-[acp] + NAD+ <=> But-2-enoyl-[acyl-carrier protein] + NADH + H+ (R04429, EC 1.3.1.9). Catalysed by enoyl-[acyl-carrier protein] reductase I: LJPFL01_2291. Alternatively: Butyryl-[acp] + NADP+ <=> But-2-enoyl-[acyl-carrier protein] + NADPH + H+ (R04430, EC 1.3.1.10). Catalysed by enoyl-[acyl-carrier protein] reductase I: LJPFL01_2291.
(5) Butyryl-[acp] + Malonyl-[acyl-carrier protein] => 3-Oxohexanoyl-[acp]. Butyryl-[acp] + Malonyl-[acyl-carrier protein] <=> 3-Oxohexanoyl-[acp] + CO2 + Acyl-carrier protein (R04952, EC 2.3.1.179, 2.3.1.41). Catalysed by 3-oxoacyl-[acyl-carrier-protein] synthase I: LJPFL01_2945, LJPFL01_4000; 3-oxoacyl-[acyl-carrier-protein] synthase II: LJPFL01_1631, LJPFL01_4003.
(6) 3-Oxohexanoyl-[acp] <=> (3R)-3-Hydroxyhexanoyl-[acyl-carrier protein]. (3R)-3-Hydroxyhexanoyl-[acyl-carrier protein] + NADP+ <=> 3-Oxohexanoyl-[acp] + NADPH + H+ (R04953, EC 1.1.1.100). Catalysed by 3-oxoacyl-[acyl-carrier protein] reductase: LJPFL01_1174, LJPFL01_1629, LJPFL01_2403, LJPFL01_4002.
(7) (3R)-3-Hydroxyhexanoyl-[acyl-carrier protein] <=> trans-Hex-2-enoyl-[acp]. (3R)-3-Hydroxyhexanoyl-[acyl-carrier protein] <=> trans-Hex-2-enoyl-[acp] + H2O (R04954, EC 4.2.1.59). Catalysed by 3-hydroxyacyl-[acyl-carrier protein] dehydratase / trans-2-decenoyl-[acyl-carrier protein] isomerase: LJPFL01_1504; 3-hydroxyacyl-[acyl-carrier-protein] dehydratase: LJPFL01_0807.
(8) trans-Hex-2-enoyl-[acp] <=> Hexanoyl-[acp]. Hexanoyl-[acp] + NAD+ <=> trans-Hex-2-enoyl-[acp] + NADH + H+ (R04955, EC 1.3.1.9). Catalysed by enoyl-[acyl-carrier protein] reductase I: LJPFL01_2291. Alternatively: Hexanoyl-[acp] + NADP+ <=> trans-Hex-2-enoyl-[acp] + NADPH + H+ (R04956, EC 1.3.1.10). Catalysed by enoyl-[acyl-carrier protein] reductase I: LJPFL01_2291.
(9) Hexanoyl-[acp] + Malonyl-[acyl-carrier protein] => 3-Oxooctanoyl-[acp]. Hexanoyl-[acp] + Malonyl-[acyl-carrier protein] <=> 3-Oxooctanoyl-[acp] + CO2 + Acyl-carrier protein (R04957, EC 2.3.1.179, 2.3.1.41). Catalysed by 3-oxoacyl-[acyl-carrier-protein] synthase I: LJPFL01_2945, LJPFL01_4000; 3-oxoacyl-[acyl-carrier-protein] synthase II: LJPFL01_1631, LJPFL01_4003.
(10) 3-Oxooctanoyl-[acp] <=> (3R)-3-Hydroxyoctanoyl-[acyl-carrier protein]. (3R)-3-Hydroxyoctanoyl-[acyl-carrier protein] + NADP+ <=> 3-Oxooctanoyl-[acp] + NADPH + H+ (R04536, EC 1.1.1.100). Catalysed by 3-oxoacyl-[acyl-carrier protein] reductase: LJPFL01_1174, LJPFL01_1629, LJPFL01_2403, LJPFL01_4002.
(11) (3R)-3-Hydroxyoctanoyl-[acyl-carrier protein] <=> trans-Oct-2-enoyl-[acp]. (3R)-3-Hydroxyoctanoyl-[acyl-carrier protein] <=> trans-Oct-2-enoyl-[acp] + H2O (R04537, EC 4.2.1.59). Catalysed by 3-hydroxyacyl-[acyl-carrier protein] dehydratase / trans-2-decenoyl-[acyl-carrier protein] isomerase: LJPFL01_1504; 3-hydroxyacyl-[acyl-carrier-protein] dehydratase: LJPFL01_0807.
(12) trans-Oct-2-enoyl-[acp] <=> Octanoyl-[acp]. Octanoyl-[acp] + NAD+ <=> trans-Oct-2-enoyl-[acp] + NADH + H+ (R04958, EC 1.3.1.9). Catalysed by enoyl-[acyl-carrier protein] reductase I: LJPFL01_2291. Alternatively: Octanoyl-[acp] + NADP+ <=> trans-Oct-2-enoyl-[acp] + NADPH + H+ (R04959, EC 1.3.1.10). Catalysed by enoyl-[acyl-carrier protein] reductase I: LJPFL01_2291.
(13) Octanoyl-[acp] + Malonyl-[acyl-carrier protein] => 3-Oxodecanoyl-[acp]. Octanoyl-[acp] + Malonyl-[acyl-carrier protein] <=> 3-Oxodecanoyl-[acp] + CO2 + Acyl-carrier protein (R04960, EC 2.3.1.179, 2.3.1.41). Catalysed by 3-oxoacyl-[acyl-carrier-protein] synthase I: LJPFL01_2945, LJPFL01_4000; 3-oxoacyl-[acyl-carrier-protein] synthase II: LJPFL01_1631, LJPFL01_4003.
(14) 3-Oxodecanoyl-[acp] <=> (3R)-3-Hydroxydecanoyl-[acyl-carrier protein]. (3R)-3-Hydroxydecanoyl-[acyl-carrier protein] + NADP+ <=> 3-Oxodecanoyl-[acp] + NADPH (R04534, EC 1.1.1.100). Catalysed by 3-oxoacyl-[acyl-carrier protein] reductase: LJPFL01_1174, LJPFL01_1629, LJPFL01_2403, LJPFL01_4002.
(15) (3R)-3-Hydroxydecanoyl-[acyl-carrier protein] <=> trans-Dec-2-enoyl-[acp]. (3R)-3-Hydroxydecanoyl-[acyl-carrier protein] <=> trans-Dec-2-enoyl-[acp] + H2O (R04535, EC 4.2.1.59). Catalysed by 3-hydroxyacyl-[acyl-carrier protein] dehydratase / trans-2-decenoyl-[acyl-carrier protein] isomerase: LJPFL01_1504; 3-hydroxyacyl-[acyl-carrier-protein] dehydratase: LJPFL01_0807.
(16) trans-Dec-2-enoyl-[acp] <=> Decanoyl-[acp]. Decanoyl-[acp] + NAD+ <=> trans-Dec-2-enoyl-[acp] + NADH + H+ (R04961, EC 1.3.1.9). Catalysed by enoyl-[acyl-carrier protein] reductase I: LJPFL01_2291. Alternatively: Decanoyl-[acp] + NADP+ <=> trans-Dec-2-enoyl-[acp] + NADPH + H+ (R04962, EC 1.3.1.10). Catalysed by enoyl-[acyl-carrier protein] reductase I: LJPFL01_2291.
(17) Decanoyl-[acp] + Malonyl-[acyl-carrier protein] => 3-Oxododecanoyl-[acp]. Decanoyl-[acp] + Malonyl-[acyl-carrier protein] <=> 3-Oxododecanoyl-[acp] + CO2 + Acyl-carrier protein (R04963, EC 2.3.1.179, 2.3.1.41). Catalysed by 3-oxoacyl-[acyl-carrier-protein] synthase I: LJPFL01_2945, LJPFL01_4000; 3-oxoacyl-[acyl-carrier-protein] synthase II: LJPFL01_1631, LJPFL01_4003.
(18) 3-Oxododecanoyl-[acp] <=> (3R)-3-Hydroxydodecanoyl-[acyl-carrier protein]. (3R)-3-Hydroxydodecanoyl-[acyl-carrier protein] + NADP+ <=> 3-Oxododecanoyl-[acp] + NADPH + H+ (R04964, EC 1.1.1.100). Catalysed by 3-oxoacyl-[acyl-carrier protein] reductase: LJPFL01_1174, LJPFL01_1629, LJPFL01_2403, LJPFL01_4002.
(19) (3R)-3-Hydroxydodecanoyl-[acyl-carrier protein] <=> trans-Dodec-2-enoyl-[acp]. (3R)-3-Hydroxydodecanoyl-[acyl-carrier protein] <=> trans-Dodec-2-enoyl-[acp] + H2O (R04965, EC 4.2.1.59). Catalysed by 3-hydroxyacyl-[acyl-carrier protein] dehydratase / trans-2-decenoyl-[acyl-carrier protein] isomerase: LJPFL01_1504; 3-hydroxyacyl-[acyl-carrier-protein] dehydratase: LJPFL01_0807.
(20) trans-Dodec-2-enoyl-[acp] <=> Dodecanoyl-[acyl-carrier protein]. Dodecanoyl-[acyl-carrier protein] + NAD+ <=> trans-Dodec-2-enoyl-[acp] + NADH + H+ (R04724, EC 1.3.1.9). Catalysed by enoyl-[acyl-carrier protein] reductase I: LJPFL01_2291. Alternatively: Dodecanoyl-[acyl-carrier protein] + NADP+ <=> trans-Dodec-2-enoyl-[acp] + NADPH + H+ (R04725, EC 1.3.1.10). Catalysed by enoyl-[acyl-carrier protein] reductase I: LJPFL01_2291.
(21) Dodecanoyl-[acyl-carrier protein] + Malonyl-[acyl-carrier protein] => 3-Oxotetradecanoyl-[acp]. Dodecanoyl-[acyl-carrier protein] + Malonyl-[acyl-carrier protein] <=> 3-Oxotetradecanoyl-[acp] + CO2 + Acyl-carrier protein (R04726, EC 2.3.1.179, 2.3.1.41). Catalysed by 3-oxoacyl-[acyl-carrier-protein] synthase I: LJPFL01_2945, LJPFL01_4000; 3-oxoacyl-[acyl-carrier-protein] synthase II: LJPFL01_1631, LJPFL01_4003.
(22) 3-Oxotetradecanoyl-[acp] <=> (3R)-3-Hydroxytetradecanoyl-[acyl-carrier protein]. (3R)-3-Hydroxytetradecanoyl-[acyl-carrier protein] + NADP+ <=> 3-Oxotetradecanoyl-[acp] + NADPH + H+ (R04566, EC 1.1.1.100). Catalysed by 3-oxoacyl-[acyl-carrier protein] reductase: LJPFL01_1174, LJPFL01_1629, LJPFL01_2403, LJPFL01_4002.
(23) (3R)-3-Hydroxytetradecanoyl-[acyl-carrier protein] <=> trans-Tetradec-2-enoyl-[acp]. (3R)-3-Hydroxytetradecanoyl-[acyl-carrier protein] <=> trans-Tetradec-2-enoyl-[acp] + H2O (R04568, EC 4.2.1.59). Catalysed by 3-hydroxyacyl-[acyl-carrier protein] dehydratase / trans-2-decenoyl-[acyl-carrier protein] isomerase: LJPFL01_1504; 3-hydroxyacyl-[acyl-carrier-protein] dehydratase: LJPFL01_0807.
(24) trans-Tetradec-2-enoyl-[acp] <=> Tetradecanoyl-[acp]. Tetradecanoyl-[acp] + NAD+ <=> trans-Tetradec-2-enoyl-[acp] + NADH + H+ (R04966, EC 1.3.1.9). Catalysed by enoyl-[acyl-carrier protein] reductase I: LJPFL01_2291. Alternatively: Tetradecanoyl-[acp] + NADP+ <=> trans-Tetradec-2-enoyl-[acp] + NADPH + H+ (R04967, EC 1.3.1.10). Catalysed by enoyl-[acyl-carrier protein] reductase I: LJPFL01_2291.
(25) Tetradecanoyl-[acp] + Malonyl-[acyl-carrier protein] => 3-Oxohexadecanoyl-[acp]. Tetradecanoyl-[acp] + Malonyl-[acyl-carrier protein] <=> 3-Oxohexadecanoyl-[acp] + CO2 + Acyl-carrier protein (R04968, EC 2.3.1.179, 2.3.1.41). Catalysed by 3-oxoacyl-[acyl-carrier-protein] synthase I: LJPFL01_2945, LJPFL01_4000; 3-oxoacyl-[acyl-carrier-protein] synthase II: LJPFL01_1631, LJPFL01_4003.
(26) 3-Oxohexadecanoyl-[acp] <=> (3R)-3-Hydroxypalmitoyl-[acyl-carrier protein]. (3R)-3-Hydroxypalmitoyl-[acyl-carrier protein] + NADP+ <=> 3-Oxohexadecanoyl-[acp] + NADPH + H+ (R04543, EC 1.1.1.100). Catalysed by 3-oxoacyl-[acyl-carrier protein] reductase: LJPFL01_1174, LJPFL01_1629, LJPFL01_2403, LJPFL01_4002.
(27) (3R)-3-Hydroxypalmitoyl-[acyl-carrier protein] <=> trans-Hexadec-2-enoyl-[acp]. (3R)-3-Hydroxypalmitoyl-[acyl-carrier protein] <=> trans-Hexadec-2-enoyl-[acp] + H2O (R04544, EC 4.2.1.59). Catalysed by 3-hydroxyacyl-[acyl-carrier protein] dehydratase / trans-2-decenoyl-[acyl-carrier protein] isomerase: LJPFL01_1504; 3-hydroxyacyl-[acyl-carrier-protein] dehydratase: LJPFL01_0807.
(28) trans-Hexadec-2-enoyl-[acp] <=> Hexadecanoyl-[acp]. Hexadecanoyl-[acp] + NAD+ <=> trans-Hexadec-2-enoyl-[acp] + NADH + H+ (R04969, EC 1.3.1.9). Catalysed by enoyl-[acyl-carrier protein] reductase I: LJPFL01_2291. Alternatively: Hexadecanoyl-[acp] + NADP+ <=> trans-Hexadec-2-enoyl-[acp] + NADPH + H+ (R04970, EC 1.3.1.10). Catalysed by enoyl-[acyl-carrier protein] reductase I: LJPFL01_2291.

[Fatty acid biosynthesis, initiation (module M00082, complete in this genome)]
(1) Acetyl-CoA <=> Malonyl-CoA. ATP + Acetyl-CoA + HCO3- <=> ADP + Orthophosphate + Malonyl-CoA (R00742, EC 6.4.1.2). Catalysed by acetyl-CoA carboxylase, biotin carboxylase subunit: LJPFL01_3799; acetyl-CoA carboxylase carboxyl transferase subunit alpha: LJPFL01_0812; acetyl-CoA carboxylase carboxyl transferase subunit beta: LJPFL01_2938; acetyl-CoA carboxylase biotin carboxyl carrier protein: LJPFL01_3798.
(2) Malonyl-CoA => Malonyl-[acyl-carrier protein]. Malonyl-CoA + Acyl-carrier protein <=> CoA + Malonyl-[acyl-carrier protein] (R01626, EC 2.3.1.39). Catalysed by [acyl-carrier-protein] S-malonyltransferase: LJPFL01_1628.
(3) From the substrate of step 1: Acetyl-CoA => Acetyl-[acyl-carrier protein]. Reaction R01624. No gene is listed for this step.
(4) Acetyl-[acyl-carrier protein] + Malonyl-[acyl-carrier protein] => Acetoacetyl-[acp]. Reaction R04355 (LJPFL01_2945, LJPFL01_4000, LJPFL01_1631, LJPFL01_4003), as in step 1 of module M00083.
- Alternative to steps 3-4: Acetyl-CoA + Malonyl-[acyl-carrier protein] => Acetoacetyl-[acp]. Acetyl-CoA + Malonyl-[acyl-carrier protein] <=> Acetoacetyl-[acp] + CoA + CO2 (R10707, EC 2.3.1.180). Catalysed by 3-oxoacyl-[acyl-carrier-protein] synthase III: LJPFL01_1627.

[Further reactions]
- Hexadecanoic acid => Palmitoyl-CoA. ATP + Hexadecanoic acid + CoA <=> AMP + Palmitoyl-CoA + Diphosphate (R01280, EC 6.2.1.3). Catalysed by long-chain-fatty-acid---CoA ligase: LJPFL01_2438.
- Acyl-[acyl-carrier protein] + Malonyl-[acyl-carrier protein] => 3-Oxoacyl-[acyl-carrier protein]. Acyl-[acyl-carrier protein] + Malonyl-[acyl-carrier protein] <=> 3-Oxoacyl-[acyl-carrier protein] + CO2 + Acyl-carrier protein (R02768, EC 2.3.1.179, 2.3.1.41). Catalysed by 3-oxoacyl-[acyl-carrier-protein] synthase I: LJPFL01_2945, LJPFL01_4000; 3-oxoacyl-[acyl-carrier-protein] synthase II: LJPFL01_1631, LJPFL01_4003.
- 3-Oxoacyl-[acyl-carrier protein] <=> (3R)-3-Hydroxyacyl-[acyl-carrier protein]. (3R)-3-Hydroxyacyl-[acyl-carrier protein] + NADP+ <=> 3-Oxoacyl-[acyl-carrier protein] + NADPH + H+ (R02767, EC 1.1.1.100). Catalysed by 3-oxoacyl-[acyl-carrier protein] reductase: LJPFL01_1174, LJPFL01_1629, LJPFL01_2403, LJPFL01_4002.
- (3R)-3-Hydroxyacyl-[acyl-carrier protein] <=> trans-2,3-Dehydroacyl-[acyl-carrier protein]. (3R)-3-Hydroxyacyl-[acyl-carrier protein] <=> trans-2,3-Dehydroacyl-[acyl-carrier protein] + H2O (R10208, EC 4.2.1.59). Catalysed by 3-hydroxyacyl-[acyl-carrier protein] dehydratase / trans-2-decenoyl-[acyl-carrier protein] isomerase: LJPFL01_1504; 3-hydroxyacyl-[acyl-carrier-protein] dehydratase: LJPFL01_0807.
- trans-2,3-Dehydroacyl-[acyl-carrier protein] <=> Acyl-[acyl-carrier protein]. Acyl-[acyl-carrier protein] + NAD+ <=> trans-2,3-Dehydroacyl-[acyl-carrier protein] + NADH + H+ (R01403, EC 1.3.1.9). Catalysed by enoyl-[acyl-carrier protein] reductase I: LJPFL01_2291.
- trans-2,3-Dehydroacyl-[acyl-carrier protein] <=> Acyl-[acyl-carrier protein]. Acyl-[acyl-carrier protein] + NADP+ <=> trans-2,3-Dehydroacyl-[acyl-carrier protein] + NADPH + H+ (R01404, EC 1.3.1.10). Catalysed by enoyl-[acyl-carrier protein] reductase I: LJPFL01_2291.
- Hexadecanoyl-[acp] + Malonyl-[acyl-carrier protein] => 3-Oxostearoyl-[acp]. Hexadecanoyl-[acp] + Malonyl-[acyl-carrier protein] <=> 3-Oxostearoyl-[acp] + Acyl-carrier protein + CO2 (R07762, EC 2.3.1.179, 2.3.1.41). Catalysed by 3-oxoacyl-[acyl-carrier-protein] synthase I: LJPFL01_2945, LJPFL01_4000; 3-oxoacyl-[acyl-carrier-protein] synthase II: LJPFL01_1631, LJPFL01_4003.
- 3-Oxostearoyl-[acp] <=> (3R)-3-Hydroxyoctadecanoyl-[acyl-carrier protein]. 3-Oxostearoyl-[acp] + NADPH + H+ <=> (3R)-3-Hydroxyoctadecanoyl-[acyl-carrier protein] + NADP+ (R07763, EC 1.1.1.100). Catalysed by 3-oxoacyl-[acyl-carrier protein] reductase: LJPFL01_1174, LJPFL01_1629, LJPFL01_2403, LJPFL01_4002.
- (3R)-3-Hydroxyoctadecanoyl-[acyl-carrier protein] <=> (2E)-Octadecenoyl-[acp]. (3R)-3-Hydroxyoctadecanoyl-[acyl-carrier protein] <=> (2E)-Octadecenoyl-[acp] + H2O (R07764, EC 2.3.1.-, 4.2.1.-). Catalysed by 3-hydroxyacyl-[acyl-carrier-protein] dehydratase: LJPFL01_0807.
- (2E)-Octadecenoyl-[acp] <=> Octadecanoyl-[acyl-carrier protein]. (2E)-Octadecenoyl-[acp] + NADH + H+ <=> Octadecanoyl-[acyl-carrier protein] + NAD+ (R07765, EC 1.3.1.9). Catalysed by enoyl-[acyl-carrier protein] reductase I: LJPFL01_2291.
- trans-Dec-2-enoyl-[acp] <=> cis-Dec-3-enoyl-[acp] (R07639, EC 5.3.3.14). Catalysed by 3-hydroxyacyl-[acyl-carrier protein] dehydratase / trans-2-decenoyl-[acyl-carrier protein] isomerase: LJPFL01_1504.
- Long-chain fatty acid => Long-chain acyl-CoA. ATP + Long-chain fatty acid + CoA <=> AMP + Diphosphate + Long-chain acyl-CoA (R00390, EC 6.2.1.3). Catalysed by long-chain-fatty-acid---CoA ligase: LJPFL01_2438.

[Other genes on the map]
- LJPFL01_1630: Acyl carrier protein [K02078]
- LJPFL01_3990: Acyl carrier protein (ACP1) [K02078]
- LJPFL01_3991: Acyl carrier protein (ACP2) [K02078]

[Modules complete in this genome]
- beta-Oxidation, acyl-CoA synthesis (M00086)
- Fatty acid biosynthesis, initiation (M00082)
- Fatty acid biosynthesis, elongation (M00083)
